Molybdopterin biosynthesis in Candidatus Uabimicrobium amorphum SRT547

Genome GCF_009002475.1 (Planctomycetota); 10 of 12 orthologous groups present.

- ModA, ABC-type molybdate transport system, periplasmic component (COG0725): UABAM_RS28180 (WP_151971327.1, 239 aa)
- ModB, ABC-type molybdate transport system, permease component (COG4149): UABAM_RS28185 (WP_151971328.1, 214 aa)
- MoaA, GTP 3',8-cyclase MoaA (COG2896; EC 4.1.99.22): UABAM_RS12965 (WP_151968430.1, 330 aa)
  GTP + AH2 + S-adenosyl-L-methionine = (8S)-3',8-cyclo-7,8-dihydroguanosine 5'-triphosphate + 5'-deoxyadenosine + L-methionine + A + H(+)
- MoaC, Molybdenum cofactor biosynthesis enzyme MoaC (COG0315; EC 4.6.1.17): UABAM_RS05605 (WP_151967019.1, 156 aa)
  (8S)-3',8-cyclo-7,8-dihydroguanosine 5'-triphosphate = cyclic pyranopterin phosphate + diphosphate
- MoaE, Molybdopterin synthase catalytic subunit MoaE (COG0314; EC 2.8.1.12): UABAM_RS05615 (WP_151967021.1, 143 aa)
  2 [molybdopterin-synthase sulfur-carrier protein]-C-terminal-Gly-aminoethanethioate + cyclic pyranopterin phosphate + H2O = molybdopterin + 2 [molybdopterin-synthase sulfur-carrier protein]-C-terminal Gly-Gly + 2 H(+)
- MoaD, Molybdopterin synthase sulfur carrier subunit MoaD (COG1977; EC 2.8.1.12): UABAM_RS05610 (WP_151967020.1, 80 aa)
  2 [molybdopterin-synthase sulfur-carrier protein]-C-terminal-Gly-aminoethanethioate + cyclic pyranopterin phosphate + H2O = molybdopterin + 2 [molybdopterin-synthase sulfur-carrier protein]-C-terminal Gly-Gly + 2 H(+)
- MobA, Molybdopterin-guanine dinucleotide biosynthesis protein A (COG0746; EC 2.7.7.77): UABAM_RS11930 (WP_151968233.1, 185 aa)
  Mo-molybdopterin + GTP + H(+) = Mo-molybdopterin guanine dinucleotide + diphosphate
- ThiF, Molybdopterin biosynthesis adenylyltransferase (COG0476; EC 2.7.7.80): UABAM_RS04590 (WP_229759357.1, 361 aa)
  [molybdopterin-synthase sulfur-carrier protein]-C-terminal Gly-Gly + ATP + H(+) = [molybdopterin-synthase sulfur-carrier protein]-C-terminal Gly-Gly-AMP + diphosphate
- MoeA, Molybdopterin Mo-transferase (COG0303; EC 2.10.1.1): UABAM_RS21425 (WP_151970036.1, 398 aa)
  adenylyl-molybdopterin + molybdate = Mo-molybdopterin + AMP + H(+)
- MoaB, Molybdopterin adenylyltransferase MoaB/MogA (COG0521; EC 2.7.7.75): UABAM_RS15810 (WP_151968977.1, 170 aa)
  molybdopterin + ATP + H(+) = adenylyl-molybdopterin + diphosphate
Not found in this genome: ModC (COG4148), MobB (COG1763)
